(R,R)-butane-2,3-diol biosynthesis in Elizabethkingia meningoseptica

Class: Polyol metabolism. Proteins placed by automatic annotation (unreviewed entries).

Sub-pathway: (R,R)-butane-2,3-diol from pyruvate
Step 2 of 3: acetolactate decarboxylase (EC 4.1.1.5). Genes: BMF97_16775 (A0A1T3I6Q9)
  (2S)-2-acetolactate + H(+) = (R)-acetoin + CO2 [RHEA:21580]
